EMBL GEMs Amycolatopsis taiwanensis DSM 45107: Transport, Outer Membrane Porin
Organism: Amycolatopsis taiwanensis DSM 45107
39 reactions.
The model file names no subsystems; reactions are grouped by the subsystem or pathway that their identifiers have in BiGG, VMH, KEGG or MetaCyc, so a group may be only a fragment of its pathway.

1. 3 hydroxyphenylacetic acid transport via diffusion extracellular to periplasm
   3 Hydroxyphenylacetic acid [extracellular space] <-> 3 Hydroxyphenylacetic acid [periplasm]

2. Agmatine transport via diffusion (extracellular to periplasm)
   Agmatine [extracellular space] <-> Agmatine [periplasm]

3. Alpha-ketoglutarate transport via diffusion (extracellular to periplasm)
   2-Oxoglutarate [extracellular space] <-> 2-Oxoglutarate [periplasm]

4. GlcNAc-anhMurNAc transport via diffusion (extracellular to periplasm)
   N-Acetyl-D-glucosamine(anhydrous)N-Acetylmuramic acid [extracellular space] <-> N-Acetyl-D-glucosamine(anhydrous)N-Acetylmuramic acid [periplasm]

5. L-asparagine transport via diffusion (extracellular to periplasm)
   L-Asparagine [extracellular space] <-> L-Asparagine [periplasm]

6. Arsenite transport via diffusion (extracellular to periplasm)
   Arsenite [extracellular space] <-> Arsenite [periplasm]

7. Butanesulfonate transport via diffusion (extracellular to periplasm)
   Butanesulfonate [extracellular space] <-> Butanesulfonate [periplasm]

8. Calcium (Ca+2) transport via diffusion (extracellular to periplasm), EC 3.6.3.8
   Calcium [extracellular space] <-> Calcium [periplasm]

9. Cadmium (Cd+2) transport via diffusion (extracellular to periplasm)
   Cadmium [extracellular space] <-> Cadmium [periplasm]

10. L-Cysteinylglycine transport via diffusion (extracellular to periplasm)
   Cys-Gly [extracellular space] <-> Cys-Gly [periplasm]

11. Choline transport via diffusion (extracellular to periplasm)
   Choline [extracellular space] <-> Choline [periplasm]

12. L-carnitine transport via diffusion (extracellular to periplasm)
   L-Carnitine [extracellular space] <-> L-Carnitine [periplasm]

13. Cyanate transport via diffusion (extracellular to periplasm)
   Cyanate [extracellular space] <-> Cyanate [periplasm]

14. D-Alanine transport via diffusion (extracellular to periplasm)
   D-Alanine [extracellular space] <-> D-Alanine [periplasm]

15. Decanoate transport via diffusion (extracellular to periplasm)
   Decanoate (n-C10:0) [extracellular space] <-> Decanoate (n-C10:0) [periplasm]

16. D-lactate transport via diffusion (extracellular to periplasm)
   D-Lactate [extracellular space] <-> D-Lactate [periplasm]

17. Ethanesulfonate transport via diffusion (extracellular to periplasm)
   Ethanesulfonate [extracellular space] <-> Ethanesulfonate [periplasm]

18. L-galactonate transport via diffusion (extracellular to periplasm)
   L-Galactonate [extracellular space] <-> L-Galactonate [periplasm]

19. D-galactonate transport via diffusion (extracellular to periplasm)
   D-Galactonate [extracellular space] <-> D-Galactonate [periplasm]

20. L-glutamine transport via diffusion (extracellular to periplasm)
   L-Glutamine [extracellular space] <-> L-Glutamine [periplasm]

21. Glycine betaine transport via diffusion (extracellular to periplasm)
   Glycine betaine [extracellular space] <-> Glycine betaine [periplasm]

22. H2O transport via diffusion (extracellular to periplasm)
   H2O [extracellular space] <-> H2O [periplasm]
   Genes: none (spontaneous)

23. Mercury (Hg+2) transport via diffusion (extracellular to periplasm)
   Hg2+ [extracellular space] <-> Hg2+ [periplasm]

24. Citrate transport via diffusion extracellular to periplasm
   Isocitrate [extracellular space] <-> Isocitrate [periplasm]

25. Inositol transport via diffusion (extracellular to periplasm)
   Myo-Inositol [extracellular space] <-> Myo-Inositol [periplasm]

26. Isethionate transport via diffusion (extracellular to periplasm)
   Isethionic acid [extracellular space] <-> Isethionic acid [periplasm]

27. L-leucine transport via diffusion (extracellular to periplasm)
   L-Leucine [extracellular space] <-> L-Leucine [periplasm]

28. L-lactate transport via diffusion (extracellular to periplasm)
   L-Lactate [extracellular space] <-> L-Lactate [periplasm]

29. Magnesium (Mg+2) transport via diffusion (extracellular to periplasm)
   Magnesium [extracellular space] <-> Magnesium [periplasm]

30. Ammonia transport via diffusion (extracellular to periplasm)
   Ammonium [extracellular space] <-> Ammonium [periplasm]
   Genes: none (spontaneous)

31. Nickel transport via diffusion (extracellular to periplasm)
   Nickel [extracellular space] <-> Nickel [periplasm]

32. Octanoate transport via diffusion (extracellular to periplasm)
   Octanoate (n-C8:0) [extracellular space] <-> Octanoate (n-C8:0) [periplasm]

33. L-phenylalanine transport via diffusion (extracellular to periplasm)
   L-Phenylalanine [extracellular space] <-> L-Phenylalanine [periplasm]

34. L-Prolinylglycine transport via diffusion (extracellular to periplasm)
   L-Prolinylglycine [extracellular space] <-> L-Prolinylglycine [periplasm]

35. Ribose transport via diffusion (extracellular to periplasm)
   D-Ribose [extracellular space] <-> D-Ribose [periplasm]

36. Shikimate transport via diffusion (extracellular to periplasm)
   Shikimate [extracellular space] <-> Shikimate [periplasm]

37. Sulfoaceate transport via diffusion (extracellular to periplasm)
   Sulfoacetate [extracellular space] <-> Sulfoacetate [periplasm]

38. D-tartrate transport via diffusion (extracellular to periplasm)
   D-tartrate [extracellular space] <-> D-tartrate [periplasm]

39. L-tryptophan transport via diffusion (extracellular to periplasm)
   L-Tryptophan [extracellular space] <-> L-Tryptophan [periplasm]